Tetrahydrofolylpolyglutamate biosynthesis in Sphaerosporella brunnea

Class: Cofactor biosynthesis. Proteins placed by automatic annotation (unreviewed entries).

Member: tetrahydrofolate synthase (EC 6.3.2.17). Genes: FN846DRAFT_567441 (A0A5J5F2A5)
  (6S)-5,6,7,8-tetrahydrofolyl-(gamma-L-Glu)(n) + L-glutamate + ATP = (6S)-5,6,7,8-tetrahydrofolyl-(gamma-L-Glu)(n+1) + ADP + phosphate + H(+) [RHEA:10580]
Other members. Genes: FN846DRAFT_773189 (A0A5J5F6A6)
